EPAC1 and PKA reduction of retinal inflammation
Organism: Pan troglodytes. WikiPathways WP5440.
This pathway was inferred from Homo sapiens pathway WP5440.gpml (WP5440_r141591) with a 83.0% conversion rate.
Classified as: protein kinase A (PKA) signaling pathway; diabetic retinopathy

Liu et al. (2022) note: "PKA and Epac1 regulated Nek7/NLRP3 signaling proteins. The schematic depicts the signaling pathway of PKA and Epac1 inhibition of Nek7 and NLRP3 signaling proteins to reduce retinal inflammation."

This pathway diagram was derived from https://pfocr.wikipathways.org/figures/PMC8762717__iovs-63-1-14-f009.html.

Steps of the pathway:
- RAPGEF3 -| NEK7
- NEK7 stimulates NLRP3
- NLRP3 stimulates IL1B
- IL1B stimulates Retinal inflammation
- Retinal inflammation stimulates Diabetic retinopathy
- PKA -| NEK7

Also drawn, without a connecting line: PKA type I (PRKACA:PRKACB:PRKAR1A:PRKAR1B complex); PKA type II (PRKAR1B:PRKACA:PRKACB:PRKAR2A complex)

Gene products (9): NEK7, RAPGEF3, PRKACA, PRKACB, PRKAR1A, NLRP3, IL1B, PRKAR1B, PRKAR2A

Diagram labels: Legend; PKA; Mainly in cytosol; Mainly bound to membranes and microtubules
References:
- Liu L et al. (2022) PKA and Epac1 Reduce Nek7 to Block the NLRP3 Inflammasome Proteins in the Retinal Vasculature. Invest Ophthalmol Vis Sci. PMID 35006270